Galactose metabolism in Medicago truncatula
Subsystem of Path2Models BMID000000140520, a genome-scale metabolic model of Medicago truncatula. It holds 25 reactions and 30 genes.
The model assigns no subsystems; reactions are grouped by the KEGG pathway of their KEGG reaction, so a group may be only a fragment of its pathway. Arrows are two-way because the pipeline did not curate directions.

reaction | equation | compartment | EC | gene rule | PMID
alpha-D-Glucose 1-phosphate 1,6-phosphomutase | alpha-D-glucose 6-phosphate(2-) ⇌ alpha-D-glucose 1-phosphate(2-) | intracellular | 5.4.2.10, 5.4.2.2, 5.4.2.5, 5.4.2.6, 5.4.2.8 | MTR_1g102010 or MTR_8g104540 | -
UTP:alpha-D-glucose-1-phosphate uridylyltransferase | H(+) + diphosphate(3-) + UDP-D-glucose(2-) ⇌ H(+) + UTP (3-) + alpha-D-glucose 1-phosphate(2-) | intracellular | 2.7.7.9 | MTR_5g077000 | -
UTP:D-Tagatose 6-phosphate 1-phosphotransferase | 2 H(+) + D-tagatose 1,6-bisphosphate + UDP ⇌ UTP (3-) + D-tagatofuranose 6-phosphate(2-) | intracellular | 2.7.1.11 | MTR_091s0008 or MTR_1g090300 or MTR_5g032570 or MTR_6g090130 or MTR_8g069040 or MTR_8g102190 | -
ATP:D-tagatose-6-phosphate 1-phosphotransferase | H(+) + D-tagatose 1,6-bisphosphate + ADP ⇌ ATP + D-tagatofuranose 6-phosphate(2-) | intracellular | 2.7.1.11, 2.7.1.144, 2.7.1.145, 2.7.1.56 | MTR_091s0008 or MTR_1g090300 or MTR_5g032570 or MTR_6g090130 or MTR_8g069040 or MTR_8g102190 | -
CTP:D-Tagatose 6-phosphate 1-phosphotransferase | 2 H(+) + D-tagatose 1,6-bisphosphate + CDP ⇌ CTP(3-) + D-tagatofuranose 6-phosphate(2-) | intracellular | 2.7.1.11 | MTR_091s0008 or MTR_1g090300 or MTR_5g032570 or MTR_6g090130 or MTR_8g069040 or MTR_8g102190 | -
ITP:D-Tagatose 6-phosphate 1-phosphotransferase | 2 H(+) + D-tagatose 1,6-bisphosphate + IDP ⇌ ITP(3-) + D-tagatofuranose 6-phosphate(2-) | intracellular | 2.7.1.11 | MTR_091s0008 or MTR_1g090300 or MTR_5g032570 or MTR_6g090130 or MTR_8g069040 or MTR_8g102190 | -
ATP:alpha-D-glucose 6-phosphotransferase | H(+) + alpha-D-glucose 6-phosphate(2-) + ADP ⇌ ATP + alpha-D-glucose | intracellular | 2.7.1.1, 2.7.1.2 | MTR_1g025140 or MTR_5g009000 or MTR_8g014530 or MTR_8g102460 | -
Lactose galactohydrolase | H2O + lactose ⇌ D-galactopyranose + alpha-D-glucose | intracellular | 3.2.1.108, 3.2.1.23 | MTR_2g100000 or MTR_8g039160 | -
alpha-D-Glucose 6-phosphate phosphohydrolase | H2O + alpha-D-glucose 6-phosphate(2-) ⇌ phosphate + alpha-D-glucose | intracellular | 3.1.3.9 | MTR_1g025140 or MTR_5g009000 or MTR_8g014530 or MTR_8g102460 | -
R03634 | raffinose + D-galactopyranose ⇌ stachyose + H2O | intracellular | 3.2.1.22 | MTR_6g069140 | -
Stachyose fructohydrolase | stachyose + H2O ⇌ beta-D-fructofuranose + manninotriose | intracellular | 3.2.1.26 | MTR_1g015910 or MTR_1g015970 or MTR_1g015980 or MTR_2g099950 or MTR_4g101630 or MTR_7g105050 | -
R05549 | melibiose + D-galactopyranose ⇌ manninotriose + H2O | intracellular | 3.2.1.22 | MTR_6g069140 | -
sucrose glucohydrolase | sucrose + H2O ⇌ beta-D-fructofuranose + D-glucopyranose | intracellular | 3.2.1.10, 3.2.1.20, 3.2.1.26, 3.2.1.48 | MTR_2g031110 | -
Raffinose fructohydrolase | H2O + raffinose ⇌ melibiose + beta-D-fructofuranose | intracellular | 3.2.1.26 | MTR_1g015910 or MTR_1g015970 or MTR_1g015980 or MTR_2g099950 or MTR_4g101630 or MTR_7g105050 | -
melibiose galactohydrolase | melibiose + H2O ⇌ D-glucopyranose + D-galactopyranose | intracellular | 3.2.1.20, 3.2.1.22 | MTR_6g069140 | -
Raffinose galactohydrolase | H2O + raffinose ⇌ sucrose + D-galactopyranose | intracellular | 3.2.1.22 | MTR_6g069140 | -
Galactosylglycerol galactohydrolase | H2O + 3-beta-D-galactosyl-sn-glycerol ⇌ alditol + D-galactopyranose | intracellular | 3.2.1.22 | MTR_6g069140 | -
Epimelibiose galactohydrolase | H2O + Epimelibiose ⇌ D-mannopyranose + D-galactopyranose | intracellular | 3.2.1.22 | MTR_6g069140 | -
Melibiitol galactohydrolase | H2O + 1-O-β-D-glucopyranosyl-D-mannitol ⇌ D-glucitol + D-galactopyranose | intracellular | 3.2.1.22 | MTR_6g069140 | -
3-O-alpha-D-Galactosyl-1D-myo-inositol galactohydrolase | H2O + alpha-D-galactosyl-(1->3)-1D-myo-inositol ⇌ myo-inositol + D-galactopyranose | intracellular | 3.2.1.22 | MTR_6g069140 | -
ATP:D-galactose 1-phosphotransferase | H(+) + alpha-D-galactose 1-phosphate(2-) + ADP ⇌ ATP + D-galactopyranose | intracellular | 2.7.1.6 | MTR_4g122670 or MTR_8g101540 | -
Galactan galactohydrolase | H2O + galactan ⇌ galactan + D-galactopyranose | intracellular | 3.2.1.23 | MTR_8g039160 | -
1-alpha-D-Galactosyl-myo-inositol:raffinose galactosyltransferase | raffinose + alpha-D-galactosyl-(1->3)-1D-myo-inositol ⇌ myo-inositol + stachyose | intracellular | 2.4.1.67 | MTR_8g088020 | -
1-alpha-D-Galactosyl-myo-inositol:sucrose 6-alpha-D-galactosyltransferase | myo-inositol + raffinose ⇌ sucrose + alpha-D-galactosyl-(1->3)-1D-myo-inositol | intracellular | 2.4.1.82 | MTR_3g077280 or MTR_4g115330 or MTR_5g096820 | -
UDP-glucose 4-epimerase | UDP-D-glucose(2-) ⇌ UDP-alpha-D-galactose | intracellular | 5.1.3.2 | MTR_5g009170 | -

Genes: MTR_1g102010, MTR_8g104540, MTR_1g025140, MTR_5g009000, MTR_8g014530, MTR_8g102460, MTR_5g077000, MTR_6g069140, MTR_091s0008, MTR_1g090300, MTR_5g032570, MTR_6g090130, MTR_8g069040, MTR_8g102190, MTR_1g015910, MTR_1g015970, MTR_1g015980, MTR_2g099950, MTR_4g101630, MTR_7g105050, MTR_8g088020, MTR_2g031110, MTR_2g100000, MTR_8g039160, MTR_5g009170, MTR_4g122670, MTR_8g101540, MTR_3g077280, MTR_4g115330, MTR_5g096820